A KEGG organism pathway
Organism: Shewanella benthica (Prokaryotes > Bacteria > other Gammaproteobacteria > Shewanella)
Projected from a reference pathway through KEGG orthologs, so not all of it need apply to this organism.

## Reaction sequence 1
Step 1: Phosphoenolpyruvate + D-Erythrose 4-phosphate => 2-Dehydro-3-deoxy-D-arabino-heptonate 7-phosphate. Phosphoenolpyruvate + D-Erythrose 4-phosphate + H2O <=> 2-Dehydro-3-deoxy-D-arabino-heptonate 7-phosphate + Orthophosphate (R01826, EC 2.5.1.54). Catalysed by 3-deoxy-7-phosphoheptulonate synthase: aroH (SHEWBE_2356), aroG (SHEWBE_4162), aroF (SHEWBE_1652).
Step 2: 2-Dehydro-3-deoxy-D-arabino-heptonate 7-phosphate => 3-Dehydroquinate. 2-Dehydro-3-deoxy-D-arabino-heptonate 7-phosphate <=> 3-Dehydroquinate + Orthophosphate (R03083, EC 4.2.3.4). Catalysed by 3-dehydroquinate synthase: aroB (SHEWBE_0878).
Step 3: 3-Dehydroquinate <=> 3-Dehydroshikimate. 3-Dehydroquinate <=> 3-Dehydroshikimate + H2O (R03084, EC 4.2.1.10). Catalysed by 3-dehydroquinate dehydratase II: aroQ (SHEWBE_4464).
Step 4: 3-Dehydroshikimate <=> Shikimate. Shikimate + NADP+ <=> 3-Dehydroshikimate + NADPH + H+ (R02413, EC 1.1.1.25). Catalysed by shikimate dehydrogenase: aroE (SHEWBE_0632).
Step 5: Shikimate => Shikimate 3-phosphate. ATP + Shikimate <=> ADP + Shikimate 3-phosphate (R02412, EC 2.7.1.71). Catalysed by shikimate kinase: aroK (SHEWBE_0877).
Step 6: Shikimate 3-phosphate <=> 5-O-(1-Carboxyvinyl)-3-phosphoshikimate. Phosphoenolpyruvate + Shikimate 3-phosphate <=> Orthophosphate + 5-O-(1-Carboxyvinyl)-3-phosphoshikimate (R03460, EC 2.5.1.19). Catalysed by 3-phosphoshikimate 1-carboxyvinyltransferase: aroA (SHEWBE_2786).
Step 7: 5-O-(1-Carboxyvinyl)-3-phosphoshikimate => Chorismate. 5-O-(1-Carboxyvinyl)-3-phosphoshikimate <=> Chorismate + Orthophosphate (R01714, EC 4.2.3.5). Catalysed by chorismate synthase: aroC (SHEWBE_2218).

## Reaction sequence 2
Step 1: Chorismate <=> Prephenate (R01715, EC 5.4.99.5). Catalysed by chorismate mutase / prephenate dehydratase: SHEWBE_1656; chorismate mutase / prephenate dehydrogenase: tyrA (SHEWBE_1653).
Step 2: Prephenate => Phenylpyruvate. Prephenate <=> Phenylpyruvate + H2O + CO2 (R01373, EC 4.2.1.51). Catalysed by chorismate mutase / prephenate dehydratase: SHEWBE_1656.
Step 3: Phenylpyruvate <=> L-Phenylalanine. L-Phenylalanine + 2-Oxoglutarate <=> Phenylpyruvate + L-Glutamate (R00694, EC 2.6.1.1, 2.6.1.57, 2.6.1.9). Catalysed by aspartate aminotransferase: aspC (SHEWBE_2787); histidinol-phosphate aminotransferase: hisC (SHEWBE_2452); aromatic-amino-acid transaminase: aspC (SHEWBE_2696).

## Reaction sequence 3
Step 1: Chorismate <=> Prephenate. Reaction R01715 (SHEWBE_1656, tyrA), as in step 1 of reaction sequence 2.
Step 2: Prephenate <=> 3-(4-Hydroxyphenyl)pyruvate. Prephenate + NAD+ <=> 3-(4-Hydroxyphenyl)pyruvate + CO2 + NADH + H+ (R01728, EC 1.3.1.12). Catalysed by chorismate mutase / prephenate dehydrogenase: tyrA.
Step 3: 3-(4-Hydroxyphenyl)pyruvate <=> L-Tyrosine. L-Tyrosine + 2-Oxoglutarate <=> 3-(4-Hydroxyphenyl)pyruvate + L-Glutamate (R00734, EC 2.6.1.1, 2.6.1.57, 2.6.1.9). Catalysed by aspartate aminotransferase: aspC; histidinol-phosphate aminotransferase: hisC; aromatic-amino-acid transaminase: aspC.

## Reaction sequence 4 (genes listed for only part of it)
Step 1: Chorismate => Anthranilate. Chorismate + Ammonia <=> Anthranilate + Pyruvate + H2O (R00985, EC 4.1.3.27). Catalysed by anthranilate synthase component I: trpE (SHEWBE_3249). Alternatively: Chorismate + L-Glutamine <=> Anthranilate + Pyruvate + L-Glutamate (R00986, EC 4.1.3.27). Catalysed by anthranilate synthase component I: trpE.
Step 2: Anthranilate <=> N-(5-Phospho-D-ribosyl)anthranilate. Reaction R01073. No gene is listed for this step.
Step 3: N-(5-Phospho-D-ribosyl)anthranilate <=> 1-(2-Carboxyphenylamino)-1-deoxy-D-ribulose 5-phosphate (R03509, EC 5.3.1.24). Catalysed by indole-3-glycerol phosphate synthase / phosphoribosylanthranilate isomerase: trpC (SHEWBE_3252).
Step 4: 1-(2-Carboxyphenylamino)-1-deoxy-D-ribulose 5-phosphate <=> Indoleglycerol phosphate. 1-(2-Carboxyphenylamino)-1-deoxy-D-ribulose 5-phosphate <=> Indoleglycerol phosphate + CO2 + H2O (R03508, EC 4.1.1.48). Catalysed by indole-3-glycerol phosphate synthase / phosphoribosylanthranilate isomerase: trpC.
Step 5: Indoleglycerol phosphate <=> L-Tryptophan. L-Serine + Indoleglycerol phosphate <=> L-Tryptophan + D-Glyceraldehyde 3-phosphate + H2O (R02722, EC 4.2.1.20). Catalysed by tryptophan synthase alpha chain: trpA (SHEWBE_3254); tryptophan synthase beta chain: trpB (SHEWBE_3253).

## Further reactions
  Prephenate => L-Arogenate. Oxaloacetate + L-Arogenate <=> L-Aspartate + Prephenate (R01731, EC 2.6.1.57). Catalysed by aromatic-amino-acid transaminase: aspC.
  L-Arogenate => L-Phenylalanine. L-Arogenate <=> L-Phenylalanine + H2O + CO2 (R00691, EC 4.2.1.51). Catalysed by chorismate mutase / prephenate dehydratase: SHEWBE_1656.
  Indoleglycerol phosphate <=> Indole. Indoleglycerol phosphate <=> Indole + D-Glyceraldehyde 3-phosphate (R02340, EC 4.2.1.20). Catalysed by tryptophan synthase alpha chain: trpA; tryptophan synthase beta chain: trpB.
  Indole => L-Tryptophan. L-Serine + Indole <=> L-Tryptophan + H2O (R00674, EC 4.2.1.20). Catalysed by tryptophan synthase alpha chain: trpA; tryptophan synthase beta chain: trpB.
  L-Phenylalanine => L-Tyrosine. Tetrahydrobiopterin + L-Phenylalanine + Oxygen <=> Dihydrobiopterin + L-Tyrosine + H2O (R01795, EC 1.14.16.1). Catalysed by phenylalanine-4-hydroxylase: phhA (SHEWBE_3461).

Name of this pathway: Phenylalanine, tyrosine and tryptophan biosynthesis - Shewanella benthica
KEGG pathway sbk00400
Class: Metabolism > Amino acid metabolism

## Modules complete in this genome
  Shikimate pathway, phosphoenolpyruvate + erythrose-4P => chorismate (M00022)
  Phenylalanine biosynthesis, chorismate => phenylpyruvate => phenylalanine (M00024)
  Tyrosine biosynthesis, chorismate => HPP => tyrosine (M00025)
